Organism: Anthoceros agrestis
Source: MapMan bin assignment (PLAZA 5.0)

Genes assigned to this bin (1):
- AagrBONN_evm.TU.Sc2ySwM_344.4887

MapMan bin: Redox homeostasis > glutathione-based redox regulation > glutathione S-transferase activities > class tau glutathione S-transferase
Identifier: 10.3.3.3
Parent bin: Redox homeostasis > glutathione-based redox regulation > glutathione S-transferase activities
